# Listeria welshimeri NCTC11857

Carbohydrate-active enzymes of this genome, by CAZy family (locus or protein name [GenBank protein]).
Taxonomy ID: 1643
Lineage: cellular organisms; Bacteria; Bacillati; Bacillota; Bacilli; Caryophanales; Listeriaceae; Listeria
Glycoside Hydrolases (GH) in 45 proteins; GlycosylTransferases (GT) in 20 proteins; Carbohydrate Esterases (CE) in 3 proteins; Auxiliary Activitys (AA) in 1 proteins; Carbohydrate-Binding Modules (CBM) in 8 proteins

GH1
  SAMEA4534872_00018 (Bglh_1) [SNV16061.1]
  SAMEA4534872_00269 (Bglc_1) [SNV17816.1]
  SAMEA4534872_00300 (Bglc_3) [SNV18000.1]
  SAMEA4534872_00319 (Bglh_3) [SNV18089.1]
  SAMEA4534872_02863 (BglA) [SNV32988.1]
  SAMEA4534872_02853 (Bglc_4) [SNV32914.1]
  SAMEA4534872_00354 (Gmud_1) [SNV18234.1]
  SAMEA4534872_00577 (Gmud_2) [SNV19113.1]
  SAMEA4534872_00292 (Bglc_2) [SNV17949.1]
  SAMEA4534872_00254 (Bglh_2) [SNV17720.1]
GH3
  SAMEA4534872_01142 (Bglx_1) [SNV22426.1]
  SAMEA4534872_01845 (Bglx_2) [SNV25700.1]
  SAMEA4534872_02871 (Bglx_3) [SNV33040.1]
GH4
  SAMEA4534872_00516 (Chbf_1) [SNV18920.1]
  SAMEA4534872_00530 (Chbf_2) [SNV18960.1]
GH13
  SAMEA4534872_00901 (Mall_2) [SNV21533.1]
  SAMEA4534872_01328 (TreA) [SNV23230.1]
  SAMEA4534872_02913 (Gtfa_2) [SNV33304.1]
  SAMEA4534872_00249 (Mall_1) [SNV17695.1]
  SAMEA4534872_00250 (Gtfa_1) [SNV17699.1]
GH18
  SAMEA4534872_02006 (ChiD) [SNV26483.1]
GH18+CBM5
  SAMEA4534872_00094 (Chia1_1) [SNV16614.1]
GH23
  SAMEA4534872_00727 (SlT) [SNV20786.1]
  SAMEA4534872_00824 [SNV21221.1]
GH31
  SAMEA4534872_00265 (YicI) [SNV17796.1]
GH38
  SAMEA4534872_02138 (Mngb_3) [SNV27019.1]
  SAMEA4534872_02139 (Mngb_4) [SNV27023.1]
  SAMEA4534872_00414 (Mngb_2) [SNV18517.1]
  SAMEA4534872_00390 (Mngb_1) [SNV18411.1]
GH65
  SAMEA4534872_02906 (Kojp_2) [SNV33271.1]
  SAMEA4534872_02245 (Kojp_1) [SNV27524.1]
GH73
  SAMEA4534872_01106 (Lytg_1) [SNV22310.1]
  SAMEA4534872_02331 (Lytg_4) [SNV27935.1]
  SAMEA4534872_01225 (Lytg_3) [SNV22838.1]
  SAMEA4534872_02678 (Lytg_5) [SNV29665.1]
  SAMEA4534872_01224 (Lytg_2) [SNV22833.1]
GH73+CBM50+CBM50+CBM50+CBM50
  SAMEA4534872_02780 [SNV30289.1]
GH76
  SAMEA4534872_00772 [SNV20952.1]
GH94
  SAMEA4534872_01844 [SNV25693.1]
GH125
  SAMEA4534872_00768 [SNV20936.1]
  SAMEA4534872_02137 [SNV27015.1]
GH126
  SAMEA4534872_02039 [SNV26590.1]
GH130
  SAMEA4534872_00903 [SNV21540.1]
GH170
  SAMEA4534872_01834 [SNV25628.1]
GT2
  SAMEA4534872_00698 (SunS) [SNV20653.1]
  SAMEA4534872_00523 (IcaA) [SNV18939.1]
  SAMEA4534872_02629 (Yfdh_2) [SNV29451.1]
  SAMEA4534872_00962 (Yfdh_1) (fragment) [SNV21853.1]
  SAMEA4534872_01113 [SNV22333.1]
  SAMEA4534872_01107 (YkoT) [SNV22314.1]
  SAMEA4534872_01110 (Tagf_1) [SNV22323.1]
GT4
  SAMEA4534872_02781 [SNV30296.1]
  SAMEA4534872_02634 (MgtA) [SNV29476.1]
  SAMEA4534872_02633 (MshA) [SNV29470.1]
GT26
  SAMEA4534872_02599 (TagA) [SNV29307.1]
GT28
  SAMEA4534872_02153 (MurG) [SNV27082.1]
GT51
  SAMEA4534872_02357 (Pona_2) [SNV28078.1]
  SAMEA4534872_02018 (Pona_1) [SNV26509.1]
GT108
  SAMEA4534872_00902 [SNV21536.1]
GT119
  SAMEA4534872_01100 (Ftsw_1) [SNV22290.1]
  SAMEA4534872_02775 (Ftsw_2) [SNV30271.1]
  SAMEA4534872_02504 (Roda_1) [SNV28859.1]
  SAMEA4534872_02505 (Roda_2) [SNV28864.1]
  SAMEA4534872_02774 (Roda_3) [SNV30265.1]
CE4
  SAMEA4534872_00403 (Pdaa_1) [SNV18470.1]
  SAMEA4534872_00658 (Pdaa_2) [SNV19418.1]
CE9
  SAMEA4534872_00990 (NagA) [SNV21975.1]
AA10+CBM5+CBM5
  SAMEA4534872_02546 (Chia1_2) [SNV29086.1]
CBM34+GH13
  SAMEA4534872_02250 (BbmA) [SNV27552.1]
CBM50
  SAMEA4534872_02072 (EbpS) [SNV26727.1]
  SAMEA4534872_00907 [SNV21555.1]
CBM50+CBM50
  SAMEA4534872_02600 (Yoch_2) [SNV29311.1]
CBM50+CBM50+CBM50
  SAMEA4534872_00586 (Iap_2) [SNV19148.1]